One subsystem of AGORA2 Aliivibrio salmonicida LFI1238, a genome-scale metabolic model of Aliivibrio salmonicida LFI1238, version 2.01: 22 reactions and 14 genes.

1. oxidoreductase, EC 1.14.13.-
   2-Octaprenyl-3-methyl-6-methoxy-1,4-benzoquinone + NADPH + O2 -> H2O + NADP+ + 2-Octaprenyl-3-methyl-5-hydroxy-6-methoxy-1,4-benzoquinone  (cytosol)
   Genes: Aliivibrio_salmonicida_LFI1238__.RAST.CDS.1054

2. 3-demethylubiquinone-9 3-o-methyltransferase, EC 2.1.1.64
   S-Adenosyl-L-methionine + 2-Octaprenyl-3-methyl-5-hydroxy-6-methoxy-1,4-benzoquinone <-> S-Adenosyl-L-homocysteine + Ubiquinone-8  (cytosol)
   Genes: Aliivibrio_salmonicida_LFI1238__.RAST.CDS.1880

3. Chorismate pyruvate lyase, EC 4.1.3.40
   chorismate -> 4-hydroxybenzoate + Pyruvate  (cytosol)
   Genes: Aliivibrio_salmonicida_LFI1238__.RAST.CDS.3064

4. Hydroxybenzoate octaprenyltransferase, EC 2.5.1.39
   4-hydroxybenzoate + all-trans-Octaprenyl diphosphate -> 3-Octaprenyl-4-hydroxybenzoate + Diphosphate  (cytosol)
   Genes: Aliivibrio_salmonicida_LFI1238__.RAST.CDS.3063

5. Octaprenyl-hydroxybenzoate decarboxylase, EC 4.1.1.-
   3-Octaprenyl-4-hydroxybenzoate + H+ -> 2-Octaprenylphenol + CO2  (cytosol)
   Genes: Aliivibrio_salmonicida_LFI1238__.RAST.CDS.162 or Aliivibrio_salmonicida_LFI1238__.RAST.CDS.372

6. R04987, EC 1.14.13.-
   2-Octaprenylphenol + H+ + NADPH + O2 -> 2-Octaprenyl-6-hydroxyphenol + H2O + NADP+  (cytosol)
   Genes: Aliivibrio_salmonicida_LFI1238__.RAST.CDS.3170

7. 2-octaprenyl-6-hydroxyphenol methylase, EC 2.1.1.222, 2.1.1.64
   2-Octaprenyl-6-hydroxyphenol + S-Adenosyl-L-methionine -> 2-Octaprenyl-6-methoxyphenol + S-Adenosyl-L-homocysteine + H+  (cytosol)
   Genes: Aliivibrio_salmonicida_LFI1238__.RAST.CDS.1880

8. 2-octaprenyl-6-methoxyphenol hydroxylase, EC 1.14.13.-
   2-Octaprenyl-6-methoxyphenol + O2 -> 2-Octaprenyl-6-methoxy-1,4-benzoquinone + H2O  (cytosol)
   Genes: Aliivibrio_salmonicida_LFI1238__.RAST.CDS.2691

9. 2-octaprenyl-6-methoxyphenol hydroxylase (anaerobic), EC 1.14.13.-
   2-Octaprenyl-6-methoxyphenol + 2 ATP + 3 H2O + NAD+ -> 2-Octaprenyl-6-methoxy-1,4-benzoquinol + 2 ADP + 3 H+ + NADH + 2 phosphate  (cytosol)

10. 2-Octaprenyl-6-methoxy-benzoquinol methylase, EC 2.1.1.201
   2-Octaprenyl-6-methoxy-1,4-benzoquinol + S-Adenosyl-L-methionine -> 2-Octaprenyl-3-methyl-6-methoxy- 1,4-benzoquinol + S-Adenosyl-L-homocysteine + H+  (cytosol)

11. 2-Octaprenyl-3-methyl-6-methoxy-1,4-benzoquinol hydroxylase (anaerobic), EC 1.14.13.-
   2-Octaprenyl-3-methyl-6-methoxy- 1,4-benzoquinol + 2 ATP + 3 H2O + NAD+ -> 2-Octaprenyl-3-methyl-5-hydroxy-6-methoxy-1,4-benzoquinol + 2 ADP + 3 H+ + NADH + 2 phosphate  (cytosol)

12. 3-Dimethylubiquinonol 3-methyltransferase, EC 2.1.1.64
   2-Octaprenyl-3-methyl-5-hydroxy-6-methoxy-1,4-benzoquinol + S-Adenosyl-L-methionine -> S-Adenosyl-L-homocysteine + H+ + Ubiquinol-8  (cytosol)

13. 2-Octaprenylphenol hydroxylase (anaerobic)
   2-Octaprenylphenol + 2 ATP + 3 H2O + NAD+ -> 2-Octaprenyl-6-hydroxyphenol + 2 ADP + 3 H+ + NADH + 2 phosphate  (cytosol)

14. isochorismate synthase, EC 5.4.99.6
   chorismate <-> Isochorismate  (cytosol)
   Genes: Aliivibrio_salmonicida_LFI1238__.RAST.CDS.1159 or Aliivibrio_salmonicida_LFI1238__.RAST.CDS.1159

15. 2-succinyl-5-enolpyruvyl-6-hydroxy-3-cyclohexene-1-carboxylic-acid synthase, EC 2.2.1.9
   2-Oxoglutarate + H+ + Isochorismate -> 2-Succinyl-5-enolpyruvyl-6-hydroxy-3-cyclohexene-1-carboxylate + CO2  (cytosol)
   Genes: Aliivibrio_salmonicida_LFI1238__.RAST.CDS.1160

16. 2-succinyl-6-hydroxy-2,4-cyclohexadiene-1-carboxylate synthase, EC 4.2.99.20
   2-Succinyl-5-enolpyruvyl-6-hydroxy-3-cyclohexene-1-carboxylate -> 2-Succinyl-6-hydroxy-2,4-cyclohexadiene-1-carboxylate + Pyruvate  (cytosol)
   Genes: Aliivibrio_salmonicida_LFI1238__.RAST.CDS.1161

17. O-succinylbenzoate-CoA synthase, EC 4.2.1.-
   2-Succinyl-6-hydroxy-2,4-cyclohexadiene-1-carboxylate -> H2O + o-Succinylbenzoate  (cytosol)
   Genes: Aliivibrio_salmonicida_LFI1238__.RAST.CDS.1163

18. o-succinylbenzoate-CoA ligase, EC 6.2.1.26
   ATP + CoA + o-Succinylbenzoate -> AMP + Diphosphate + O-Succinylbenzoyl-CoA  (cytosol)
   Genes: Aliivibrio_salmonicida_LFI1238__.RAST.CDS.1164

19. 1,4-dihydroxy-2-naphthoyl-CoA synthase
   H+ + O-Succinylbenzoyl-CoA -> 1,4-Dihydroxy-2-naphthoyl-CoA + H2O  (cytosol)
   Genes: Aliivibrio_salmonicida_LFI1238__.RAST.CDS.1162

20. naphthoate synthase, EC 4.1.3.36
   O-Succinylbenzoyl-CoA -> CoA + 1,4-Dihydroxy-2-naphthoate  (cytosol)
   Genes: Aliivibrio_salmonicida_LFI1238__.RAST.CDS.1162

21. 1,4-dihydroxy-2-naphthoate octaprenyltransferase, EC 2.5.1.74
   1,4-Dihydroxy-2-naphthoate + H+ + all-trans-Octaprenyl diphosphate -> 2-Demethylmenaquinol 8 + CO2 + Diphosphate  (cytosol)

22. S-adenosylmethione:2-demthylmenaquinole methyltransferase (menaquinone 8), EC 2.1.1.163
   2-Demethylmenaquinol 8 + S-Adenosyl-L-methionine -> S-Adenosyl-L-homocysteine + H+ + Menaquinol 8  (cytosol)

Subsystem: Ubiquinone and other terpenoid-quinone biosynthesis